Lysine degradation - Terriglobus saanensis
KEGG pathway tsa00310
Organism: Terriglobus saanensis (Prokaryotes > Bacteria > Acidobacteriota > Terriglobus)
Genes are placed on KEGG's reference pathway by orthology. The organism may not use every step.
Class: Metabolism > Amino acid metabolism

[Reactions]
- 5-Oxopentanoate <=> Glutarate. 5-Oxopentanoate + NAD+ + H2O <=> Glutarate + NADH + H+ (R02401, EC 1.2.1.20). Catalysed by succinate-semialdehyde dehydrogenase / glutarate-semialdehyde dehydrogenase: AciPR4_1217, AciPR4_3483.
- Enzyme N6-(dihydrolipoyl)lysine => Enzyme N6-(lipoyl)lysine. Enzyme N6-(dihydrolipoyl)lysine + NAD+ <=> Enzyme N6-(lipoyl)lysine + NADH + H+ (R07618, EC 1.8.1.4). Catalysed by dihydrolipoyl dehydrogenase: AciPR4_0011.
